EMBL GEMs Cellulomonas bogoriensis 69B4 DSM 16987: Oxidative Phosphorylation
Organism: Cellulomonas bogoriensis 69B4 DSM 16987
14 reactions and 22 genes.
The model file names no subsystems; reactions are grouped by the subsystem or pathway that their identifiers have in BiGG, VMH, KEGG or MetaCyc, so a group may be only a fragment of its pathway.

1. Cytochrome oxidase bd (ubiquinol-8: 2 protons)
   2 H+ [cytosol] + 0.5 O2 [cytosol] + Ubiquinol-8 [cytosol] => H2O [cytosol] + Ubiquinone-8 [cytosol] + 2 H+ [extracellular space]
   Genes: WP_035059968.1 and WP_035059970.1 and WP_035059972.1 and WP_084136692.1

2. Glucose dehydrogenase (ubiquinone-8 as acceptor) (periplasm)
   Ubiquinone-8 [cytosol] + D-Glucose [periplasm] + H2O [periplasm] => Ubiquinol-8 [cytosol] + D-Gluconate [periplasm] + H+ [periplasm]
   Genes: WP_084136335.1

3. NADH dehydrogenase (menaquinone-8 & 0 protons)
   H+ + Menaquinone 8 + NADH => Menaquinol 8 + NAD+  (cytosol)
   Genes: WP_035060152.1

4. NADH dehydrogenase (ubiquinone-8 )
   H+ + NADH + Ubiquinone-8 => NAD+ + Ubiquinol-8  (cytosol)
   Genes: WP_084137096.1

5. NADPH Quinone Reductase (Ubiquinone-8)
   H+ + NADPH + Ubiquinone-8 => NADP+ + Ubiquinol-8  (cytosol)
   Genes: WP_035060171.1

6. NADPH Quinone Reductase (Menaquinone-8)
   H+ + Menaquinone 8 + NADPH => Menaquinol 8 + NADP+  (cytosol)
   Genes: WP_035060152.1

7. NAD transhydrogenase, EC 1.6.1.3
   NAD+ + NADPH => NADH + NADP+  (cytosol)
   Genes: WP_035061916.1 and WP_035061920.1

8. Nitrite Reductase (NADH), EC 1.7.1.4
   5 H+ + 3 NADH + Nitrite => 2 H2O + 3 NAD+ + Ammonium  (cytosol)
   Genes: (WP_035061545.1 and WP_052104889.1) or (WP_035059655.1 and WP_035060582.1 and WP_035061542.1)

9. QRr
   H+ + NADPH + Ubiquinone => NADP+ + Ubiquinol  (cytosol)
   Genes: WP_084136752.1

10. NAD(P) transhydrogenase, EC 1.6.1.1
   NADH [cytosol] + NADP+ [cytosol] + 2 H+ [extracellular space] => 2 H+ [cytosol] + NAD+ [cytosol] + NADPH [cytosol]
   Genes: WP_035061916.1 and WP_035061920.1

11. NAD(P) transhydrogenase (periplasm), EC 1.6.1.1
   NADH [cytosol] + NADP+ [cytosol] + 2 H+ [periplasm] => 2 H+ [cytosol] + NAD+ [cytosol] + NADPH [cytosol]
   Genes: WP_035061916.1 and WP_035061920.1

12. Thioredoxin reductase (NADPH), EC 1.8.1.9
   H+ + NADPH + Oxidized thioredoxin => NADP+ + Reduced thioredoxin  (cytosol)
   Genes: WP_035057122.1 or WP_035057946.1 or WP_035059561.1

13. CYO1a
   2 H+ [cytosol] + 2 Ferricytochrome c [cytosol] + Ubiquinol [cytosol] => 2 H+ [extracellular space] + 2 Ferrocytochrome c C42H53FeN8O6S2 [cytosol] + Ubiquinone [cytosol]
   Genes: WP_035060311.1 and WP_035060327.1 and WP_084136754.1

14. CYO1b
   0.5 O2 + 2 Ferrocytochrome c C42H53FeN8O6S2 => H2O + 2 Ferricytochrome c  (cytosol)